Phosphatidylethanolamine biosynthesis in Yersinia ruckeri

Class: Phospholipid metabolism. Proteins placed by automatic annotation (unreviewed entries).

Sub-pathway: phosphatidylethanolamine from CDP-diacylglycerol
Step 2 of 2: phosphatidylserine decarboxylase (EC 4.1.1.65). Genes: psd (NCTC10476_01729, A0A0A5FW50)
  a 1,2-diacyl-sn-glycero-3-phospho-L-serine + H(+) = a 1,2-diacyl-sn-glycero-3-phosphoethanolamine + CO2 [RHEA:20828]
